D-erythroascorbate biosynthesis in Neolentinus lepideus HHB14362 ss-1

Class: Cofactor biosynthesis. Proteins placed by automatic annotation (unreviewed entries).

Sub-pathway: dehydro-D-arabinono-1,4-lactone from D-arabinose
Step 2 of 2: D-arabinono-1,4-lactone oxidase (EC 1.1.3.37). Genes: NEOLEDRAFT_1156481 (A0A165SCE7)
  D-arabinono-1,4-lactone + O2 = dehydro-D-arabinono-1,4-lactone + H2O2 + H(+) [RHEA:23756]

Not placed at a step:
Other members. Genes: NEOLEDRAFT_1072362 (A0A165Q7U0)
